L-methionine biosynthesis via de novo pathway in Galliscardovia ingluviei

Class: Amino-acid biosynthesis. Proteins placed by automatic annotation (unreviewed entries).

Sub-pathway: L-homoserine from L-aspartate
Step 1 of 3: aspartate kinase (EC 2.7.2.4). Genes: askA (GCM10007377_13030, A0A8J3AJA4), askB (GCM10007377_13020, A0A8J3AJW0)
  L-aspartate + ATP = 4-phospho-L-aspartate + ADP [RHEA:23776]
Step 2 of 3: aspartate-semialdehyde dehydrogenase (EC 1.2.1.11). Genes: asd (GCM10007377_13010, A0A8J3F2T8)
  L-aspartate 4-semialdehyde + phosphate + NADP(+) = 4-phospho-L-aspartate + NADPH + H(+) [RHEA:24284]
Step 3 of 3: homoserine dehydrogenase (EC 1.1.1.3). Genes: thrA (GCM10007377_10960, A0A8J3AHD1)
  L-homoserine + NAD(+) = L-aspartate 4-semialdehyde + NADH + H(+) [RHEA:15757]
  L-homoserine + NADP(+) = L-aspartate 4-semialdehyde + NADPH + H(+) [RHEA:15761]

Sub-pathway: L-methionine from L-homocysteine (MetE route)
Step 1 of 1: 5-methyltetrahydropteroyltriglutamate--homocysteine S-methyltransferase (EC 2.1.1.14). Genes: metE (GCM10007377_12610, A0A8J3EZT6)
  5-methyltetrahydropteroyltri-L-glutamate + L-homocysteine = tetrahydropteroyltri-L-glutamate + L-methionine [RHEA:21196]

Sub-pathway: O-acetyl-L-homoserine from L-homoserine
Step 1 of 1: homoserine O-acetyltransferase (EC 2.3.1.31). Genes: metA (GCM10007377_14790, A0A8J3EXP1)
  L-homoserine + acetyl-CoA = O-acetyl-L-homoserine + CoA [RHEA:13701]
